# evm.TU.supercontig_92.16 targets

Organism: Carica papaya
Source: PlantRegMap
Method: promoter motif matches that lie in conserved elements or pass the FunTFBS conservation filter

Targets with a functional binding site (FunTFBS) (82):
evm.TU.supercontig_1.100, evm.TU.supercontig_1.197, evm.TU.supercontig_1.264, evm.TU.supercontig_10.194, evm.TU.supercontig_104.59, evm.TU.supercontig_107.1, evm.TU.supercontig_1079.2, evm.TU.supercontig_1227.1, evm.TU.supercontig_13.221, evm.TU.supercontig_13.285, evm.TU.supercontig_13.3, evm.TU.supercontig_1346.2, evm.TU.supercontig_14.171, evm.TU.supercontig_14.42, evm.TU.supercontig_144.4, evm.TU.supercontig_162.5, evm.TU.supercontig_164.2, evm.TU.supercontig_165.46, evm.TU.supercontig_1686.1, evm.TU.supercontig_17.210, evm.TU.supercontig_170.21, evm.TU.supercontig_170.29, evm.TU.supercontig_18.118, evm.TU.supercontig_18.119, evm.TU.supercontig_18.19,
evm.TU.supercontig_18.63, evm.TU.supercontig_18.64, evm.TU.supercontig_184.10, evm.TU.supercontig_19.116, evm.TU.supercontig_2.370, evm.TU.supercontig_207.18, evm.TU.supercontig_215.8, evm.TU.supercontig_23.99, evm.TU.supercontig_26.205, evm.TU.supercontig_26.317, evm.TU.supercontig_26.54, evm.TU.supercontig_260.1, evm.TU.supercontig_277.7, evm.TU.supercontig_28.25, evm.TU.supercontig_28.83, evm.TU.supercontig_29.139, evm.TU.supercontig_29.170, evm.TU.supercontig_29.29, evm.TU.supercontig_3.229, evm.TU.supercontig_3.238, evm.TU.supercontig_34.155, evm.TU.supercontig_347.1, evm.TU.supercontig_36.193, evm.TU.supercontig_415.4, evm.TU.supercontig_44.106,
evm.TU.supercontig_44.29, evm.TU.supercontig_46.177, evm.TU.supercontig_490.1, evm.TU.supercontig_5.77, evm.TU.supercontig_50.122, evm.TU.supercontig_52.116, evm.TU.supercontig_55.121, evm.TU.supercontig_55.158, evm.TU.supercontig_59.6, evm.TU.supercontig_59.74, evm.TU.supercontig_6.348, evm.TU.supercontig_64.153, evm.TU.supercontig_64.154, evm.TU.supercontig_64.4, evm.TU.supercontig_65.19, evm.TU.supercontig_66.99, evm.TU.supercontig_7.132, evm.TU.supercontig_7.183, evm.TU.supercontig_7.63, evm.TU.supercontig_75.12, evm.TU.supercontig_77.11, evm.TU.supercontig_78.49, evm.TU.supercontig_80.76, evm.TU.supercontig_82.4, evm.TU.supercontig_82.5,
evm.TU.supercontig_89.21, evm.TU.supercontig_9.152, evm.TU.supercontig_9.201, evm.TU.supercontig_9.236, evm.TU.supercontig_95.44, gevm.TU.contig_26718.1, gevm.TU.contig_27553.1

Targets with a motif in a conserved element (524):
evm.TU.supercontig_13.125, evm.TU.supercontig_84.20, evm.TU.supercontig_6.349, evm.TU.supercontig_64.123, evm.TU.supercontig_12.24, evm.TU.supercontig_42.121, evm.TU.supercontig_1383.1, evm.TU.supercontig_92.95, evm.TU.supercontig_110.6, evm.TU.supercontig_46.5, evm.TU.supercontig_280.2, evm.TU.supercontig_1.311, evm.TU.supercontig_81.49, evm.TU.supercontig_37.120, evm.TU.supercontig_18.34, evm.TU.supercontig_6.321, evm.TU.supercontig_151.13, evm.TU.supercontig_48.43, evm.TU.supercontig_91.32, evm.TU.supercontig_6.4, evm.TU.supercontig_1061.1, evm.TU.supercontig_3.150, evm.TU.supercontig_37.29, evm.TU.supercontig_124.35, evm.TU.supercontig_17.186,
evm.TU.supercontig_34.120, evm.TU.supercontig_2304.1, evm.TU.supercontig_108.14, evm.TU.supercontig_73.77, evm.TU.supercontig_19.202, gevm.TU.contig_27553.2, evm.TU.supercontig_9.104, evm.TU.supercontig_74.69, evm.TU.supercontig_12.276, evm.TU.supercontig_91.33, evm.TU.supercontig_8.150, evm.TU.supercontig_48.175, evm.TU.supercontig_20.72, evm.TU.supercontig_285.8, evm.TU.supercontig_624.1, evm.TU.supercontig_2112.2, evm.TU.supercontig_78.4, evm.TU.supercontig_29.50, evm.TU.supercontig_25.202, evm.TU.supercontig_15.4, evm.TU.supercontig_99.20, evm.TU.supercontig_18.244, evm.TU.supercontig_37.116, evm.TU.supercontig_211.8, evm.TU.supercontig_26.234,
evm.TU.supercontig_49.25, evm.TU.supercontig_6.391, evm.TU.supercontig_1.26, evm.TU.supercontig_75.80, evm.TU.supercontig_83.75, evm.TU.supercontig_3.456, evm.TU.supercontig_18.22, evm.TU.supercontig_148.3, evm.TU.supercontig_19.261, evm.TU.supercontig_55.107, evm.TU.supercontig_94.53, evm.TU.supercontig_46.88, evm.TU.supercontig_468.2, evm.TU.supercontig_333.1, evm.TU.supercontig_4.32, evm.TU.supercontig_138.13, evm.TU.supercontig_2.28, evm.TU.supercontig_438.5, evm.TU.supercontig_51.50, evm.TU.supercontig_101.25, evm.TU.supercontig_30.136, evm.TU.supercontig_21.192, evm.TU.supercontig_40.4, evm.TU.supercontig_208.5, evm.TU.supercontig_103.11,
evm.TU.supercontig_8.303, evm.TU.supercontig_1095.2, evm.TU.supercontig_173.45, evm.TU.supercontig_65.109, evm.TU.supercontig_21.59, evm.TU.supercontig_44.49, evm.TU.supercontig_26.41, evm.TU.supercontig_117.75, evm.TU.supercontig_20.169, evm.TU.supercontig_65.118, evm.TU.supercontig_58.95, gevm.TU.contig_27935.3, evm.TU.supercontig_15.58, evm.TU.supercontig_20.102, evm.TU.supercontig_19.254, evm.TU.supercontig_42.161, evm.TU.supercontig_92.70, evm.TU.supercontig_148.9, evm.TU.supercontig_152.43, evm.TU.supercontig_8.195, evm.TU.supercontig_46.175, evm.TU.supercontig_14.153, evm.TU.supercontig_435.3, evm.TU.supercontig_36.108, evm.TU.supercontig_16.184,
evm.TU.supercontig_3.236, evm.TU.supercontig_78.89, evm.TU.supercontig_6.307, evm.TU.supercontig_3.342, evm.TU.supercontig_277.1, evm.TU.supercontig_97.66, evm.TU.supercontig_122.6, evm.TU.supercontig_23.55, evm.TU.supercontig_20.166, evm.TU.supercontig_532.5, evm.TU.supercontig_33.12, evm.TU.supercontig_61.38, evm.TU.supercontig_77.61, evm.TU.supercontig_128.14, evm.TU.supercontig_16.97, evm.TU.supercontig_319.1, evm.TU.supercontig_19.284, evm.TU.supercontig_46.62, evm.TU.supercontig_1160.1, evm.TU.supercontig_58.135, evm.TU.supercontig_50.86, evm.TU.supercontig_142.52, evm.TU.supercontig_36.76, evm.TU.supercontig_48.121, evm.TU.supercontig_62.60,
evm.TU.supercontig_129.13, evm.TU.supercontig_33.191, evm.TU.supercontig_1018.1, evm.TU.supercontig_18.16, evm.TU.supercontig_13.290, evm.TU.supercontig_19.167, evm.TU.supercontig_1450.1, evm.TU.supercontig_2144.1, evm.TU.supercontig_2092.1, evm.TU.supercontig_55.43, evm.TU.supercontig_29.111, evm.TU.supercontig_1.196, evm.TU.supercontig_9.172, evm.TU.supercontig_40.18, evm.TU.supercontig_222.1, evm.TU.supercontig_21.169, evm.TU.supercontig_90.60, evm.TU.supercontig_5.254, evm.TU.supercontig_131.32, evm.TU.supercontig_760.2, evm.TU.supercontig_14.63, evm.TU.supercontig_250.11, evm.TU.supercontig_27.10, evm.TU.supercontig_46.20, evm.TU.supercontig_13.93,
evm.TU.supercontig_85.45, evm.TU.supercontig_94.44, evm.TU.supercontig_84.93, evm.TU.supercontig_6.23, evm.TU.supercontig_34.161, evm.TU.supercontig_318.4, evm.TU.supercontig_158.1, evm.TU.supercontig_47.73, evm.TU.supercontig_7.135, evm.TU.supercontig_73.93, evm.TU.supercontig_29.133, evm.TU.supercontig_123.34, evm.TU.supercontig_184.3, evm.TU.supercontig_151.46, evm.TU.supercontig_6.301, evm.TU.supercontig_51.81, evm.TU.supercontig_249.16, evm.TU.supercontig_101.47, evm.TU.supercontig_179.42, evm.TU.supercontig_12.28, evm.TU.contig_29749, evm.TU.supercontig_97.35, evm.TU.supercontig_21.23, evm.TU.supercontig_104.46, evm.TU.contig_27319,
evm.TU.supercontig_55.156, evm.TU.supercontig_81.120, evm.TU.supercontig_18.154, evm.TU.supercontig_568.1, evm.TU.supercontig_53.66, evm.TU.supercontig_84.89, evm.TU.supercontig_36.133, gevm.TU.contig_24415.9, evm.TU.supercontig_65.66, evm.TU.supercontig_55.106, evm.TU.supercontig_3.237, evm.TU.supercontig_26.199, evm.TU.supercontig_9.45, evm.TU.supercontig_38.24, evm.TU.supercontig_8.70, evm.TU.supercontig_2.198, evm.TU.supercontig_15.91, evm.TU.supercontig_14.85, evm.TU.supercontig_3.371, evm.TU.supercontig_39.20, evm.TU.supercontig_50.58, evm.TU.supercontig_1.347, evm.TU.supercontig_84.114, evm.TU.supercontig_55.114, evm.TU.supercontig_95.64,
evm.TU.supercontig_107.127, evm.TU.supercontig_20.134, evm.TU.supercontig_1.113, evm.TU.supercontig_8.14, evm.TU.supercontig_21.150, evm.TU.supercontig_60.70, evm.TU.supercontig_1802.1, evm.TU.supercontig_48.155, evm.TU.supercontig_33.18, evm.TU.supercontig_43.138, evm.TU.supercontig_23.98, evm.TU.supercontig_2.376, evm.TU.supercontig_19.221, evm.TU.supercontig_23.66, evm.TU.supercontig_46.96, evm.TU.supercontig_1312.2, evm.TU.supercontig_75.91, evm.TU.supercontig_1111.3, evm.TU.supercontig_6.295, evm.TU.supercontig_107.91, evm.TU.supercontig_73.15, evm.TU.supercontig_198.20, evm.TU.supercontig_56.41, evm.TU.supercontig_79.23, evm.TU.supercontig_200.25,
evm.TU.supercontig_37.90, evm.TU.supercontig_19.84, evm.TU.supercontig_113.8, evm.TU.supercontig_0.64, evm.TU.supercontig_123.19, evm.TU.supercontig_139.17, evm.TU.supercontig_9.124, evm.TU.supercontig_25.171, evm.TU.supercontig_1629.1, evm.TU.supercontig_145.14, evm.TU.supercontig_52.127, evm.TU.supercontig_21.64, evm.TU.supercontig_2.168, evm.TU.supercontig_85.54, evm.TU.supercontig_3.242, evm.TU.supercontig_82.49, evm.TU.supercontig_276.4, evm.TU.supercontig_169.42, evm.TU.supercontig_53.149, evm.TU.supercontig_19.124, evm.TU.supercontig_55.119, evm.TU.supercontig_195.8, evm.TU.supercontig_106.31, evm.TU.supercontig_129.32, evm.TU.supercontig_73.34,
evm.TU.supercontig_1.297, evm.TU.supercontig_1071.1, evm.TU.supercontig_13.211, evm.TU.supercontig_122.3, evm.TU.supercontig_51.138, evm.TU.supercontig_6.419, evm.TU.supercontig_16.197, evm.TU.supercontig_58.63, evm.TU.supercontig_8.137, evm.TU.supercontig_166.15, evm.TU.supercontig_8.237, evm.TU.supercontig_10.17, evm.TU.supercontig_26.19, evm.TU.supercontig_122.15, evm.TU.supercontig_131.22, evm.TU.supercontig_9.109, evm.TU.supercontig_46.24, evm.TU.supercontig_55.115, evm.TU.supercontig_3.77, evm.TU.supercontig_162.26, evm.TU.supercontig_42.182, evm.TU.supercontig_58.130, evm.TU.supercontig_180.30, evm.TU.supercontig_136.48, evm.TU.supercontig_7.155,
evm.TU.supercontig_129.72, evm.TU.supercontig_53.27, evm.TU.supercontig_306.8, evm.TU.supercontig_55.112, evm.TU.supercontig_169.3, evm.TU.supercontig_2.30, evm.TU.supercontig_20.206, evm.TU.supercontig_139.80, evm.TU.supercontig_57.71, gevm.TU.contig_28481.2, evm.TU.supercontig_350.3, evm.TU.supercontig_180.27, evm.TU.supercontig_18.78, evm.TU.supercontig_6.274, evm.TU.supercontig_72.59, evm.TU.supercontig_6.286, evm.TU.supercontig_3.243, evm.TU.supercontig_440.1, evm.TU.supercontig_92.69, evm.TU.supercontig_34.113, evm.TU.supercontig_5.72, evm.TU.supercontig_754.3, evm.TU.supercontig_180.31, evm.TU.supercontig_25.89, evm.TU.supercontig_16.111,
evm.TU.supercontig_114.30, evm.TU.supercontig_848.1, evm.TU.supercontig_8.204, evm.TU.supercontig_68.25, evm.TU.supercontig_23.109, evm.TU.supercontig_138.44, evm.TU.supercontig_103.97, evm.TU.supercontig_27.108, evm.TU.supercontig_26.121, evm.TU.supercontig_201.8, evm.TU.supercontig_5.102, evm.TU.supercontig_108.3, evm.TU.supercontig_20.133, evm.TU.supercontig_263.11, evm.TU.supercontig_209.1, evm.TU.supercontig_648.3, evm.TU.supercontig_6.272, evm.TU.supercontig_1915.1, evm.TU.supercontig_26.7, evm.TU.supercontig_73.94, evm.TU.supercontig_14.41, evm.TU.supercontig_3.120, evm.TU.supercontig_19.185, evm.TU.supercontig_130.41, evm.TU.supercontig_198.6,
evm.TU.supercontig_50.163, evm.TU.supercontig_157.35, evm.TU.supercontig_8.112, evm.TU.supercontig_139.1, evm.TU.supercontig_5.218, evm.TU.supercontig_125.48, evm.TU.supercontig_589.1, evm.TU.supercontig_64.141, evm.TU.supercontig_13.70, evm.TU.supercontig_195.9, evm.TU.supercontig_5.284, evm.TU.supercontig_37.145, evm.TU.supercontig_5.358, evm.TU.supercontig_2253.1, evm.TU.supercontig_69.76, evm.TU.supercontig_84.4, evm.TU.supercontig_157.50, evm.TU.supercontig_209.20, evm.TU.supercontig_29.109, evm.TU.supercontig_103.100, evm.TU.supercontig_82.2, evm.TU.supercontig_180.2, evm.TU.supercontig_50.162, evm.TU.supercontig_78.21, evm.TU.supercontig_19.160,
evm.TU.supercontig_369.2, evm.TU.supercontig_107.57, evm.TU.supercontig_157.25, evm.TU.supercontig_84.44, evm.TU.supercontig_12.257, evm.TU.supercontig_85.130, evm.TU.supercontig_18.176, evm.TU.supercontig_119.54, evm.TU.supercontig_13.237, evm.TU.supercontig_17.182, evm.TU.supercontig_70.48, evm.TU.supercontig_6.19, evm.TU.supercontig_369.1, evm.TU.supercontig_113.62, evm.TU.supercontig_78.58, evm.TU.supercontig_19.236, evm.TU.supercontig_26.208, evm.TU.supercontig_8.125, gevm.TU.contig_27575.1, evm.TU.supercontig_79.25, evm.TU.supercontig_25.22, evm.TU.supercontig_23.97, evm.TU.supercontig_7.72, evm.TU.supercontig_5.40, evm.TU.supercontig_152.70,
evm.TU.supercontig_95.77, evm.TU.supercontig_557.4, evm.TU.supercontig_103.46, evm.TU.supercontig_69.75, evm.TU.supercontig_36.8, evm.TU.supercontig_21.50, evm.TU.supercontig_59.101, evm.TU.supercontig_37.15, evm.TU.supercontig_85.16, evm.TU.supercontig_55.42, evm.TU.supercontig_62.90, evm.TU.supercontig_45.27, evm.TU.supercontig_92.54, evm.TU.supercontig_194.7, evm.TU.supercontig_4.44, evm.TU.supercontig_13.236, evm.TU.supercontig_64.169, evm.TU.supercontig_58.47, evm.TU.supercontig_110.5, evm.TU.supercontig_13.107, evm.TU.supercontig_84.30, evm.TU.supercontig_112.65, evm.TU.supercontig_52.105, evm.TU.supercontig_60.76, evm.TU.supercontig_7.74,
evm.TU.supercontig_13.109, evm.TU.supercontig_75.117, evm.TU.supercontig_212.3, evm.TU.supercontig_20.41, evm.TU.supercontig_5.28, evm.TU.supercontig_3.406, evm.TU.supercontig_92.102, evm.TU.supercontig_146.20, evm.TU.supercontig_29.115, evm.TU.supercontig_10.241, evm.TU.supercontig_152.71, evm.TU.supercontig_807.3, evm.TU.supercontig_17.178, evm.TU.supercontig_51.131, evm.TU.supercontig_878.1, evm.TU.supercontig_25.41, evm.TU.supercontig_427.3, evm.TU.supercontig_13.270, evm.TU.supercontig_53.81, evm.TU.supercontig_85.115, evm.TU.supercontig_90.16, evm.TU.supercontig_3.16, evm.TU.supercontig_375.5, evm.TU.supercontig_107.66, evm.TU.supercontig_82.8,
evm.TU.supercontig_56.51, evm.TU.supercontig_7.171, evm.TU.supercontig_50.164, evm.TU.supercontig_62.45, evm.TU.supercontig_76.22, evm.TU.supercontig_5.113, evm.TU.supercontig_140.41, evm.TU.supercontig_36.102, evm.TU.supercontig_173.6, evm.TU.supercontig_84.26, evm.TU.supercontig_23.158, evm.TU.supercontig_7.136, evm.TU.supercontig_36.195, evm.TU.supercontig_27.205, evm.TU.supercontig_9.31, evm.TU.supercontig_5.112, evm.TU.supercontig_129.45, evm.TU.supercontig_26.139, evm.TU.supercontig_44.18, evm.TU.supercontig_200.24, evm.TU.supercontig_65.140, evm.TU.supercontig_8.143, evm.TU.supercontig_108.2, evm.TU.supercontig_3.130, evm.TU.supercontig_64.55,
evm.TU.supercontig_6.254, evm.TU.supercontig_18.198, evm.TU.supercontig_5.123, evm.TU.supercontig_65.24, evm.TU.supercontig_8.170, gevm.TU.contig_26337.3, evm.TU.supercontig_8.82, evm.TU.supercontig_157.62, evm.TU.supercontig_139.77, evm.TU.supercontig_101.48, evm.TU.supercontig_112.4, evm.TU.supercontig_142.56, evm.TU.supercontig_1598.1, evm.TU.supercontig_2.184, evm.TU.supercontig_217.19, evm.TU.supercontig_49.67, evm.TU.supercontig_246.3, evm.TU.supercontig_277.10, evm.TU.supercontig_51.139, evm.TU.supercontig_12.261, evm.TU.supercontig_132.23, evm.TU.supercontig_53.67, evm.TU.supercontig_54.12, evm.TU.supercontig_2471.2, evm.TU.supercontig_258.2,
evm.TU.supercontig_85.3, evm.TU.supercontig_45.61, evm.TU.supercontig_48.123, evm.TU.supercontig_6.183, evm.TU.supercontig_2.374, evm.TU.supercontig_44.11, evm.TU.supercontig_36.17, evm.TU.supercontig_3.255, evm.TU.supercontig_5.202, evm.TU.supercontig_70.115, evm.TU.supercontig_83.62, evm.TU.supercontig_17.119, evm.TU.supercontig_48.134, evm.TU.supercontig_47.66, evm.TU.supercontig_19.197, evm.TU.supercontig_327.4, evm.TU.supercontig_14.156, evm.TU.supercontig_141.15, evm.TU.supercontig_37.199, evm.TU.supercontig_17.23, evm.TU.supercontig_224.10, evm.TU.supercontig_138.43, evm.TU.supercontig_6.313, evm.TU.supercontig_343.2, evm.TU.supercontig_140.42,
evm.TU.supercontig_85.102, evm.TU.supercontig_73.89, evm.TU.supercontig_108.37, evm.TU.supercontig_19.152, evm.TU.supercontig_19.264, evm.TU.supercontig_21.60, evm.TU.supercontig_51.134, evm.TU.supercontig_51.160, evm.TU.supercontig_3.187, evm.TU.supercontig_3.349, evm.TU.supercontig_109.41, evm.TU.supercontig_3.300, evm.TU.supercontig_197.16, evm.TU.supercontig_40.82, evm.TU.supercontig_1467.2, evm.TU.supercontig_44.95, evm.TU.supercontig_122.4, evm.TU.supercontig_70.108, evm.TU.supercontig_14.10, evm.TU.supercontig_3.106, evm.TU.supercontig_95.60, evm.TU.supercontig_94.45, evm.TU.supercontig_5.275, evm.TU.supercontig_48.49
